Organism: Haemonchus placei. Proteins placed by automatic annotation (unreviewed entries).

Member. Genes: HPLM_LOCUS5495 (A0A3P7UV97)
  UDP-alpha-D-xylose + an N-acylsphing-4-enine = a beta-D-xylosyl-(1<->1')-N-acylsphing-4-enine + UDP + H(+) [RHEA:70243]
  N-(9Z-octadecenoyl)-sphing-4-enine + UDP-alpha-D-xylose = beta-D-xylosyl-(1<->1')-N-(9Z-octadecenoyl)-sphing-4-enine + UDP + H(+) [RHEA:70247]
Other members. Genes: HPLM_LOCUS3082 (A0A0N4W0J9), HPLM_LOCUS5440 (A0A0N4W610), HPLM_LOCUS13607 (A0A0N4WQB9), HPLM_LOCUS18567 (A0A0N4X2I8), HPLM_LOCUS2427 (A0A3P7T1Q8)

Pathway: sphingolipid metabolism (lipid metabolism) in Haemonchus placei.
